Spermidine biosynthesis in Enterocloster bolteae 90A9

Class: Amine and polyamine biosynthesis. Proteins placed by automatic annotation (unreviewed entries).

Sub-pathway: spermidine from putrescine
Step 1 of 1: spermidine synthase (EC 2.5.1.16). Genes: speE (HMPREF1085_05196, R0A336)
  S-adenosyl 3-(methylsulfanyl)propylamine + putrescine = S-methyl-5'-thioadenosine + spermidine + H(+) [RHEA:12721]
